Organism: Coffea canephora
Source: MapMan bin assignment (PLAZA 5.0)

7-methylxanthosine synthase (1):
Cc09_g06960

Theobromine synthase (1):
Cc00_g24720

Synthase (1):
Cc01_g00720

MapMan bin: Clade-specific metabolism > Rubiaceae > caffeine biosynthesis
Identifier: 30.2.1
Parent bin: Clade-specific metabolism > Rubiaceae
Child terms with annotated genes: Clade-specific metabolism > Rubiaceae > caffeine biosynthesis > 7-methylxanthosine synthase (XMT) (1); Clade-specific metabolism > Rubiaceae > caffeine biosynthesis > theobromine synthase (CTS) (1); Clade-specific metabolism > Rubiaceae > caffeine biosynthesis > caffeine synthase (CCS) (1)
